Organism: Danio rerio

Inferred computationally, by protein orthology, from the curated human pathway; names of forms and residue numbers follow that pathway's proteins.

Steps:

Reaction 1: NaS1 co-transports sulphate and a sodium ion
Inputs: SO4(2-) [extracellular region] + Na+ [extracellular region]
Outputs: Na+ [cytosol] + SO4(2-) [cytosol]
Catalysed by: slc13a1 [plasma membrane], sodium:sulfate symporter activity
Where:
  SO4(2-) = sulfate
Evidence (PubMed): 11161786

Genes (1): slc13a1

These steps make up the pathway: Sodium-coupled sulphate, di- and tri-carboxylate transporters
Reactome R-DRE-433137

Parent pathway: SLC-mediated transport of inorganic anions

Evidence (PubMed): 16211368